S-adenosylmethioninamine biosynthesis in Rehaibacterium terrae

Class: Amine and polyamine biosynthesis. Proteins placed by automatic annotation (unreviewed entries).

Sub-pathway: S-adenosylmethioninamine from S-adenosyl-L-methionine
Step 1 of 1: adenosylmethionine decarboxylase (EC 4.1.1.50). Genes: speD (HNQ58_000312, A0A7W7XX75)
  S-adenosyl-L-methionine + H(+) = S-adenosyl 3-(methylsulfanyl)propylamine + CO2 [RHEA:15981]
